Synthesis, secretion, and inactivation of Glucose-dependent Insulinotropic Polypeptide (GIP)

Organism: Canis familiaris
Source: Reactome R-CFA-400511; GO: peptide hormone processing (GO:0016486)

Inferred computationally, by protein orthology, from the curated human pathway; names of forms and residue numbers follow that pathway's proteins.

References, PMID: 17498508, 19074620, 17263764

Parent pathway: Incretin synthesis, secretion, and inactivation

Steps, following the curated links (steps without a link are placed after those that make their inputs):

Step 1. Glucose-dependent Insulinotropic Polypeptide is secreted from intestinal K cells
Inputs: GIP(52-93) [secretory granule lumen]
Outputs: GIP(52-93) [extracellular region]
Activators (+): GPR119:monoacylglycerol [plasma membrane] | FFAR1:FFAR1 ligands [plasma membrane]
Where:
  GPR119:monoacylglycerol = complex of GPR119, Ligands of GPR119
  Ligands of GPR119 = any of 1-acyl LPC, oleoyl ethanolamide
  1-acyl LPC = 1-O-acyl-sn-glycero-3-phosphocholine(1+)
  FFAR1:FFAR1 ligands = complex of FFAR1 ligands, FFAR1
  FFAR1 ligands = any of PALM, pentadecanoate, OLEA, DDCX
  PALM = hexadecanoate
  OLEA = oleate
  DDCX = dodecanoate
References, PMID: 16219666, 18202141, 18519800
Followed by: step 3, step 2

Step 2. DPP4(39-766) hydrolyzes Glucose-dependent Insulinotropic Polypeptide (GIP)
Inputs: GIP(52-93)
Outputs: GIP(54-93)
Location: extracellular region
Catalysed by: DPP4(39-766), serine-type endopeptidase activity (EC 3.4.21.-)
References, PMID: 15584901, 8100523

Step 3. DPP4(1-766) hydrolyzes Glucose-dependent Insulinotropic Polypeptide (GIP)
Inputs: GIP(52-93)
Outputs: GIP(54-93)
Location: extracellular region
Catalysed by: DPP4(1-766) [plasma membrane], serine-type endopeptidase activity (EC 3.4.21.-)
References, PMID: 15584901, 8100523

Step 4. ProGIP translocates from the ER Lumen to secretory granules
Inputs: GIP(22-153) [endoplasmic reticulum lumen]
Outputs: GIP(22-153) [secretory granule lumen]
References, PMID: 10366038

Genes (4): DPP4, FFAR1, GIP, GPR119